Organism: Bifidobacterium callitrichos. Proteins placed by automatic annotation (unreviewed entries).

Sub-pathway: UDP from UMP (UMPK route)
Step 1 of 1: UMP kinase (EC 2.7.4.22). Genes: pyrH (CPA40_05545, A0A2T3GAK6)
  UMP + ATP = UDP + ADP [RHEA:24400]

Sub-pathway: CTP from UDP
Step 2 of 2: CTP synthase (glutamine hydrolyzing) (EC 6.3.4.2). Genes: pyrG (CPA40_05390, A0A2T3GAJ7)
  UTP + L-glutamine + ATP + H2O = CTP + L-glutamate + ADP + phosphate + 2 H(+) [RHEA:26426]
  UTP + NH4(+) + ATP = CTP + ADP + phosphate + 2 H(+) [RHEA:16597]
  L-glutamine + H2O = L-glutamate + NH4(+) [RHEA:15889]

Pathway: CTP biosynthesis via de novo pathway (pyrimidine metabolism) in Bifidobacterium callitrichos.
